Organism: Roseivivax lentus. Proteins placed by automatic annotation (unreviewed entries).

Sub-pathway: sirohydrochlorin from precorrin-2
Step 1 of 1: precorrin-2 dehydrogenase (EC 1.3.1.76). Genes: SAMN05421759_10229 (A0A1N7KSH7), SAMN05421759_102540 (A0A1N7LB99)
  precorrin-2 + NAD(+) = sirohydrochlorin + NADH + 2 H(+) [RHEA:15613]

Pathway: siroheme biosynthesis (porphyrin-containing compound metabolism) in Roseivivax lentus.
